IMP biosynthesis via de novo pathway in Salipiger mucosus DSM 16094

Class: Purine metabolism. Proteins placed by automatic annotation (unreviewed entries).

Sub-pathway: IMP from 5-formamido-1-(5-phospho-D-ribosyl)imidazole-4-carboxamide
Step 1 of 1: IMP cyclohydrolase (EC 3.5.4.10); phosphoribosylaminoimidazolecarboxamide formyltransferase (EC 2.1.2.3). Genes: purH (Salmuc_05651, S9QJF1)
  IMP + H2O = 5-formamido-1-(5-phospho-D-ribosyl)imidazole-4-carboxamide [RHEA:18445]
  (6R)-10-formyltetrahydrofolate + 5-amino-1-(5-phospho-beta-D-ribosyl)imidazole-4-carboxamide = 5-formamido-1-(5-phospho-D-ribosyl)imidazole-4-carboxamide + (6S)-5,6,7,8-tetrahydrofolate [RHEA:22192]

Sub-pathway: N(1)-(5-phospho-D-ribosyl)glycinamide from 5-phospho-alpha-D-ribose 1-diphosphate
Step 1 of 2: amidophosphoribosyltransferase (EC 2.4.2.14). Genes: purF (Salmuc_00207, S9QQH5)
  5-phospho-beta-D-ribosylamine + L-glutamate + diphosphate = 5-phospho-alpha-D-ribose 1-diphosphate + L-glutamine + H2O [RHEA:14905]
Step 2 of 2: phosphoribosylamine--glycine ligase (EC 6.3.4.13). Genes: purD (Salmuc_04188, S9QFH2)
  5-phospho-beta-D-ribosylamine + glycine + ATP = N(1)-(5-phospho-beta-D-ribosyl)glycinamide + ADP + phosphate + H(+) [RHEA:17453]

Sub-pathway: N(2)-formyl-N(1)-(5-phospho-D-ribosyl)glycinamide from N(1)-(5-phospho-D-ribosyl)glycinamide (10-formyl THF route)
Step 1 of 1: phosphoribosylglycinamide formyltransferase 1 (EC 2.1.2.2). Genes: purN (Salmuc_00780, S9Q812)
  N(1)-(5-phospho-beta-D-ribosyl)glycinamide + (6R)-10-formyltetrahydrofolate = N(2)-formyl-N(1)-(5-phospho-beta-D-ribosyl)glycinamide + (6S)-5,6,7,8-tetrahydrofolate + H(+) [RHEA:15053]

Sub-pathway: 5-amino-1-(5-phospho-D-ribosyl)imidazole from N(2)-formyl-N(1)-(5-phospho-D-ribosyl)glycinamide
Step 1 of 2: phosphoribosylformylglycinamidine synthase (EC 6.3.5.3). Genes: purS (Salmuc_01969, S9RDI0), purL (Salmuc_02274, S9S0C5)
  N(2)-formyl-N(1)-(5-phospho-beta-D-ribosyl)glycinamide + L-glutamine + ATP + H2O = 2-formamido-N(1)-(5-O-phospho-beta-D-ribosyl)acetamidine + L-glutamate + ADP + phosphate + H(+) [RHEA:17129]
Step 1 of 2: phosphoribosylformylglycinamidine synthase (EC 6.3.5.3); glutaminase (EC 3.5.1.2). Genes: purQ (Salmuc_01971, S9Q860)
  N(2)-formyl-N(1)-(5-phospho-beta-D-ribosyl)glycinamide + L-glutamine + ATP + H2O = 2-formamido-N(1)-(5-O-phospho-beta-D-ribosyl)acetamidine + L-glutamate + ADP + phosphate + H(+) [RHEA:17129]
  L-glutamine + H2O = L-glutamate + NH4(+) [RHEA:15889]
Step 2 of 2: phosphoribosylformylglycinamidine cyclo-ligase (EC 6.3.3.1). Genes: Salmuc_00781 (S9Q965)
  2-formamido-N(1)-(5-O-phospho-beta-D-ribosyl)acetamidine + ATP = 5-amino-1-(5-phospho-beta-D-ribosyl)imidazole + ADP + phosphate + H(+) [RHEA:23032]

Sub-pathway: 5-amino-1-(5-phospho-D-ribosyl)imidazole-4-carboxylate from 5-amino-1-(5-phospho-D-ribosyl)imidazole (N5-CAIR route)
Step 1 of 2: 5-(carboxyamino)imidazole ribonucleotide synthase (EC 6.3.4.18). Genes: purK (Salmuc_00146, S9RDX9)
  5-amino-1-(5-phospho-beta-D-ribosyl)imidazole + hydrogencarbonate + ATP = 5-carboxyamino-1-(5-phospho-D-ribosyl)imidazole + ADP + phosphate + 2 H(+) [RHEA:19317]
Step 2 of 2: 5-(carboxyamino)imidazole ribonucleotide mutase (EC 5.4.99.18). Genes: purE (Salmuc_00147, S9Q4Q1)
  5-carboxyamino-1-(5-phospho-D-ribosyl)imidazole + H(+) = 5-amino-1-(5-phospho-D-ribosyl)imidazole-4-carboxylate [RHEA:13193]

Sub-pathway: 5-amino-1-(5-phospho-D-ribosyl)imidazole-4-carboxamide from 5-amino-1-(5-phospho-D-ribosyl)imidazole-4-carboxylate
Step 1 of 2: phosphoribosylaminoimidazolesuccinocarboxamide synthase (EC 6.3.2.6). Genes: purC (Salmuc_01968, S9RQA5)
  5-amino-1-(5-phospho-D-ribosyl)imidazole-4-carboxylate + L-aspartate + ATP = (2S)-2-[5-amino-1-(5-phospho-beta-D-ribosyl)imidazole-4-carboxamido]succinate + ADP + phosphate + 2 H(+) [RHEA:22628]
Step 2 of 2: adenylosuccinate lyase (EC 4.3.2.2). Genes: Salmuc_01257 (S9Q4K0)
  N(6)-(1,2-dicarboxyethyl)-AMP = fumarate + AMP [RHEA:16853]
  (2S)-2-[5-amino-1-(5-phospho-beta-D-ribosyl)imidazole-4-carboxamido]succinate = 5-amino-1-(5-phospho-beta-D-ribosyl)imidazole-4-carboxamide + fumarate [RHEA:23920]

Sub-pathway: formate from 10-formyl-5,6,7,8-tetrahydrofolate
Step 1 of 1: formyltetrahydrofolate deformylase (EC 3.5.1.10). Genes: purU (Salmuc_01264, S9Q9G7)
  (6R)-10-formyltetrahydrofolate + H2O = (6S)-5,6,7,8-tetrahydrofolate + formate + H(+) [RHEA:19833]
